Heme degradation

Organism: Bos taurus
Source: Reactome R-BTA-189483; GO: heme catabolic process (GO:0042167)

Inferred computationally, by protein orthology, from the curated human pathway; names of forms and residue numbers follow that pathway's proteins.

Parent pathway: Porphyrin metabolism

References, PMID: 12909459

Steps, following the curated links (steps without a link are placed after those that make their inputs):

Reaction 1: HMOX1 dimer, HMOX2 cleave heme
3 NADPH + ferroheme + 3 O2 -> 3 H2O + CO + Fe2+ + BV + 3 NADP+
Takes place in: cytosol
Enzyme or catalyst: HMOX1 dimer, HMOX2 [endoplasmic reticulum membrane], heme oxygenase (decyclizing) activity (EC 1.14.14.18)
Where:
  ferroheme = ferroheme b(2-)
  CO = carbon monoxide
  BV = biliverdin(2-)
  HMOX1 dimer, HMOX2 = any of HMOX1 dimer, HMOX2
  HMOX1 dimer = complex of 2 HMOX1
References, PMID: 9380736, 19556236
Follows, from another pathway: heme b(in) = heme b(out) (in Heme biosynthesis)
Leads to: step 2

Reaction 2: BLVRA:Zn2+, BLVRB reduce BV to BIL
NADPH + BV -> BIL + NADP+
Takes place in: cytosol
Enzyme or catalyst: BLVRA:Zn2+,BLVRB, biliverdin reductase [NAD(P)H] activity (EC 1.3.1.24)
Where:
  BIL = bilirubin(2-)
  BLVRA:Zn2+,BLVRB = any of BLVRB, BLVRA:Zn2+
  BLVRA:Zn2+ = complex of Zn2+, A0A3Q1MQ83
References, PMID: 25726384, 22823425, 10620517
Leads to: step 3

Reaction 3: ABCC1 transports BIL from cytosol to extracellular region (blood)
BIL [cytosol] -> BIL [extracellular region]
Enzyme or catalyst: ABCC1 [plasma membrane], ABC-type transporter activity
References, PMID: 15245331, 11023036
Leads to: step 4

Reaction 4: BIL binds ALB
BIL + ALB -> BIL:ALB
Takes place in: extracellular region
Enzyme or catalyst: ALB, molecular carrier activity
Where:
  BIL:ALB = complex of BIL, ALB
References, PMID: 11397817, 1157293
Leads to: step 5
Leads on, in another pathway, to: BIL:ALB scavenges O2.- (in Cytoprotection by HMOX1)

Reaction 5: BIL:ALB dissociates
BIL:ALB -> BIL + ALB
Takes place in: extracellular region
References, PMID: 11134001
Leads to: step 7, step 8, step 6

Reaction 6: SLCO1B1 transports BIL from extracellular region (blood) to cytosol (hepatocyte)
BIL [extracellular region] -> BIL [cytosol]
Enzyme or catalyst: SLCO1B1 homologue F1MYV0 [plasma membrane], secondary active transmembrane transporter activity
References, PMID: 10644574, 11134001
Leads to: step 9

Reaction 7: SLCO1B3 transports BIL from extracellular region (blood) to cytosol (hepatocyte)
BIL [extracellular region] -> BIL [cytosol]
Enzyme or catalyst: SLCO1B3 homologue F1MYV0 [plasma membrane], secondary active transmembrane transporter activity
References, PMID: 22232210
Leads to: step 9

Reaction 8: SLCO2B1-3 transports BIL from extracellular region (blood) to cytosol (hepatocyte)
BIL [extracellular region] -> BIL [cytosol]
Enzyme or catalyst: SLCO2B1-3 [plasma membrane], secondary active transmembrane transporter activity
References, PMID: 11159893, 23531488
Leads to: step 9

Reaction 9: BIL binds GSTA1, FABP1
GSTA1, FABP1 + BIL -> BIL:GSTA1, FABP1
Takes place in: cytosol
Enzyme or catalyst: GSTA1, FABP1, molecular carrier activity
Where:
  GSTA1, FABP1 = any of FABP1, Homologues of GSTA1
  Homologues of GSTA1 = any of GSTA1(2-222), GSTA5(2-222), GSTA1 (GSTA2)
  BIL:GSTA1, FABP1 = complex of GSTA1, FABP1, BIL
References, PMID: 23024981, 4980931, 7372607
Leads to: step 10

Reaction 10: BIL dissociates from GSTA1, FABP1
BIL:GSTA1, FABP1 -> GSTA1, FABP1 + BIL
Takes place in: cytosol
References, PMID: 4980931, 7372607

Reaction 11: ABCC2 transports BMG,BDG from cytosol to extracellular region
H2O [cytosol] + BMG,BDG [cytosol] + ATP [cytosol] -> Pi [cytosol] + ADP [cytosol] + BMG,BDG [extracellular region]
Enzyme or catalyst: ABCC2 [plasma membrane], bilirubin transmembrane transporter activity
Where:
  BMG,BDG = any of BMG, BDG
  BMG = mono(glucosyluronic acid)bilirubin
  BDG = bis(beta-glucosyluronate)bilirubin
References, PMID: 10421658

Reaction 12: ABCG2 tetramer transports BMG,BDG from cytosol to extracellular region
H2O [cytosol] + BMG,BDG [cytosol] + ATP [cytosol] -> Pi [cytosol] + ADP [cytosol] + BMG,BDG [extracellular region]
Enzyme or catalyst: ABCG2 tetramer [plasma membrane], bilirubin transmembrane transporter activity
Where:
  ABCG2 tetramer = complex of 4 HC-ABCG2
  HC-ABCG2: with L-cystine (cross-link) at 603
References, PMID: 15001581

Participating genes (14): A0A3Q1MQ83, ABCC1, ABCC2, ABCG2, ALB, BLVRB, F1MYV0, FABP1, GSTA1, GSTA2, GSTA5, HMOX1, HMOX2, SLCO2B1